Organism: Pseudomonas laurentiana. Proteins placed by automatic annotation (unreviewed entries).

Sub-pathway: phosphatidylethanolamine from CDP-diacylglycerol
Step 2 of 2: phosphatidylserine decarboxylase (EC 4.1.1.65). Genes: psd (G3O07_13650, A0A6I5RRB1)
  a 1,2-diacyl-sn-glycero-3-phospho-L-serine + H(+) = a 1,2-diacyl-sn-glycero-3-phosphoethanolamine + CO2 [RHEA:20828]

Pathway: phosphatidylethanolamine biosynthesis (phospholipid metabolism) in Pseudomonas laurentiana.
